Sec pathway in Mycolicibacterium smegmatis MC2 155

Genome GCF_000015005.1 (Actinomycetota); 6 of 9 orthologous groups present.

- SecA, Preprotein translocase subunit SecA (COG0653): MSMEG_RS09130 (WP_011727975.1, 953 aa), MSMEG_RS17735 (WP_011729234.1, 784 aa)
- SecE, Preprotein translocase subunit SecE (COG0690): MSMEG_RS06560 (WP_011727615.1, 144 aa)
- SecY, Preprotein translocase subunit SecY (COG0201): MSMEG_RS07245 (WP_003892870.1, 441 aa)
- Srp, Signal recognition particle GTPase Srp/Ffh (COG0541): MSMEG_RS11780 (WP_011728337.1, 522 aa)
- FtsY, Signal recognition particle GTPase FtsY (COG0552): MSMEG_RS11750 (WP_014877381.1, 496 aa)
- YidC, Membrane protein insertase Oxa1/YidC/SpoIIIJ (COG0706): MSMEG_RS33440 (WP_011731644.1, 367 aa)
Not found in this genome: SecB (COG1952), SecG (COG1314), Oxa1 (COG1422)
